Type III secretion system in Cupidesulfovibrio liaohensis KPS

Genome GCF_031326125.1 (Thermodesulfobacteriota); 5 of 37 orthologous groups present.

- MltE, Lytic murein transglycosylase or regulatory protein (may contain LysM/invasin domain), includes type III secretion system proteins IagB/IpgF/YsaH (COG0741): KPS_RS01060 (WP_309541667.1, 241 aa), KPS_RS01390 (WP_309541723.1, 161 aa), KPS_RS06445 (WP_309542550.1, 198 aa), KPS_RS12065 (WP_309540494.1, 164 aa), KPS_RS12670 (WP_309540598.1, 619 aa)
- SctG, Type III secretion system pilotin YscW/InvH/MxiM, SctG/YbaY family (COG3126): KPS_RS10675 (WP_309540258.1, 159 aa)
- SctL, Flagellar biosynthesis/Type III secretion system stator protein FliH/YscL/OrgB/HrpE, SctL family (COG1317): KPS_RS13290 (WP_309540691.1, 46 aa)
- SctN, Flagellar biosynthesis/Type III secretion system ATPase FliI/YscN/InvC/EscN, SctN family (COG1157): KPS_RS13295 (WP_309543113.1, 457 aa)
- SctQ, Flagellar biosynthesis/Type III secretion system protein FliN/YscQ/SpaO/HrcQ, SctQ family (COG1886): KPS_RS12645 (WP_309540595.1, 187 aa)
Not found in this genome: FlgN (COG3418), LcrH (COG6021), LcrQ (COG6030), SctA (COG6009), SctB (COG6010), SctD (COG6011), SctE (COG5613), SctF (COG6012), SctI (COG6013), SctJ (COG4669), SctK (COG6014), SctO (COG6015), SctP (COG6016), SctR (COG4790), SctS (COG4794), SctT (COG4791), SctU (COG4792), SctV (COG4789), SctW (COG6017), SycN (COG6023), TyeA (COG6024), YlqH (COG2257), YopE (COG6025), YopH (COG5599), YopM (COG4886), YopP (COG6026), YopR (COG6028), YopT (COG6029), YscB (COG6020), YscE (COG6019), YscG (COG6018), YscX (COG6022)
